# Other glycan degradation - Pseudarthrobacter phenanthrenivorans
KEGG pathway apn00511
Organism: Pseudarthrobacter phenanthrenivorans (Prokaryotes > Bacteria > Actinomycetota > Pseudarthrobacter)
Derived from the reference map by orthology, which does not show that the pathway is active here.
Class: Metabolism > Glycan biosynthesis and metabolism

Genes
* Asphe3_37610: beta-galactosidase/beta-glucuronidase [K01190; EC 3.2.1.23]
* Asphe3_08390: alpha-mannosidase [K01191; EC 3.2.1.24]
* Asphe3_32320: hypothetical protein [K15923; EC 3.2.1.51]
